Organism: Inhella inkyongensis. Proteins placed by automatic annotation (unreviewed entries).

Sub-pathway: CMP-3-deoxy-D-manno-octulosonate from 3-deoxy-D-manno-octulosonate and CTP
Step 1 of 1: 3-deoxy-manno-octulosonate cytidylyltransferase (EC 2.7.7.38). Genes: kdsB (HNQ51_001136, A0A840S270)
  3-deoxy-alpha-D-manno-oct-2-ulosonate + CTP = CMP-3-deoxy-beta-D-manno-octulosonate + diphosphate [RHEA:23448]

Pathway: CMP-3-deoxy-D-manno-octulosonate biosynthesis (nucleotide-sugar biosynthesis) in Inhella inkyongensis.
